SPRTN: predicted functional interactions
Reactome functional interaction network. Organism: Homo sapiens.

- SPRTN has a predicted functional interaction (classifier score) with POLD3 (0.89).